AMP biosynthesis via salvage pathway in Haloplasma contractile SSD-17B

Class: Purine metabolism. Proteins placed by automatic annotation (unreviewed entries).

Sub-pathway: AMP from ADP
Step 1 of 1: adenylate kinase (EC 2.7.4.3). Genes: adk (HLPCO_001353, U2DVF6)
  AMP + ATP = 2 ADP [RHEA:12973]

Sub-pathway: AMP from adenine
Step 1 of 1: adenine phosphoribosyltransferase (EC 2.4.2.7). Genes: apt (HLPCO_001085, F7PX16)
  AMP + diphosphate = 5-phospho-alpha-D-ribose 1-diphosphate + adenine [RHEA:16609]
